One subsystem of 2008672.3 (emmamglass/ProbioticsAndWomensHealth), a genome-scale metabolic model of Avrilella dinanensis: 14 reactions and 9 genes.
The model file names no subsystems; reactions are grouped by the subsystem or pathway that their identifiers have in BiGG, VMH, KEGG or MetaCyc, so a group may be only a fragment of its pathway.
Identifiers like lpil:LIP_0154 are KEGG genes, often of other species, which seem to stand in for this genome's matching genes.

- 5-Formyltetrahydrofolate + ATP → 5-10-Methenyltetrahydrofolate + ADP + Phosphate in the cytosol. 5-Formyltetrahydrofolate Cyclo-Ligase (EC 6.3.3.2), encoded by lpil:LIP_0154 or myr:MYRA21_1329.
- N-Formyl-GAR + 2 H+ + Tetrahydrofolate ⇌ H2O + 5-10-Methenyltetrahydrofolate + GAR in the cytosol. N2-Formyl-N1-(5-phospho-D-ribosyl)glycinamide formyltransferase (EC 2.1.2.2), encoded by mrs:Murru_1209.
- H+ + 10-Formyltetrahydrofolate ⇌ H2O + 5-10-Methenyltetrahydrofolate in the cytosol. Methenyltetrahydrofolate Cyclohydrolase (EC 3.5.4.9), encoded by fcm:BIW12_11580.
- NADPH + 5-10-Methenyltetrahydrofolate ⇌ NADP + 5-10-Methylenetetrahydrofolate in the cytosol. Methylenetetrahydrofolate Dehydrogenase (Nadp+) (EC 1.5.1.5), encoded by fcm:BIW12_11580.
- NADH + H+ + 5-10-Methylenetetrahydrofolate ⇌ NAD + 5-Methyltetrahydrofolate in the cytosol. 5-Methyltetrahydrofolate:Nad+ Oxidoreductase (EC 1.5.1.20), encoded by fsn:GS03_01034.
- NADPH + H+ + 5-10-Methylenetetrahydrofolate ⇌ NADP + 5-Methyltetrahydrofolate in the cytosol. 5,10-methylenetetrahydrofolate reductase (FADH)-(NADP) (EC 1.5.1.20), encoded by fsn:GS03_01034.
- H+ + 5-Formyltetrahydrofolate → H2O + 5-10-Methenyltetrahydrofolate in the cytosol. RXN-6321 (EC 2.1.2.10), encoded by fsn:GS03_02189.
- 10-Formyltetrahydrofolate + L-Methionyl-tRNA ⇌ N-Formylmethionyl-tRNA + H+ + Tetrahydrofolate in the cytosol. 10-Formyltetrahydrofolate:L-methionyl-tRNA N-formyltransferase (EC 2.1.2.9), encoded by eat:EAT1b_2867 or zga:ZOBELLIA_3962.
- 2 NADPH + Folate + 2 H+ ⇌ 2 NADP + Tetrahydrofolate in the cytosol. 5,6,7,8-Tetrahydrofolate:Nadp+ Oxidoreductase (EC 1.5.1.3), encoded by fsn:GS03_01003.
- NADP + Tetrahydrofolate ⇌ NADPH + H+ + Dihydrofolate in the cytosol. 5,6,7,8-tetrahydrofolate:NADP+ oxidoreductase (EC 1.5.1.3), encoded by fsn:GS03_01003.
- NAD + Dihydrofolate ⇌ NADH + H+ + Folate in the cytosol. Dihydrofolate:NAD+ oxidoreductase (EC 1.5.1.3), encoded by fsn:GS03_01003.
- 2 NAD + Tetrahydrofolate ⇌ 2 NADH + 2 H+ + Folate in the cytosol. 5,6,7,8-Tetrahydrofolate:NAD+ oxidoreductase (EC 1.5.1.3), encoded by fsn:GS03_01003.
- NADP + Dihydrofolate ⇌ NADPH + H+ + Folate in the cytosol. Dihydrofolate:NADP+ oxidoreductase (EC 1.5.1.3), encoded by fsn:GS03_01003.
- NADH + H+ + Dihydrofolate ⇌ NAD + Tetrahydrofolate in the cytosol. 5,6,7,8-Tetrahydrofolate:NAD+ oxidoreductase (EC 1.5.1.3), encoded by fsn:GS03_01003.

Genes: fsn:GS03_01003, lpil:LIP_0154, myr:MYRA21_1329, fsn:GS03_02189, eat:EAT1b_2867, zga:ZOBELLIA_3962, mrs:Murru_1209, fsn:GS03_01034, fcm:BIW12_11580

Subsystem: One carbon pool by folate